L-threonine biosynthesis in Mycobacterium paraffinicum

Class: Amino-acid biosynthesis. Proteins placed by automatic annotation (unreviewed entries).

Sub-pathway: L-threonine from L-aspartate
Step 1 of 5: aspartate kinase (EC 2.7.2.4). Genes: BRW65_04370 (A0A1Q4I1L2)
  L-aspartate + ATP = 4-phospho-L-aspartate + ADP [RHEA:23776]
Step 2 of 5: aspartate-semialdehyde dehydrogenase (EC 1.2.1.11). Genes: asd (BRW65_04365, A0A1Q4I1D1)
  L-aspartate 4-semialdehyde + phosphate + NADP(+) = 4-phospho-L-aspartate + NADPH + H(+) [RHEA:24284]
Step 3 of 5: homoserine dehydrogenase (EC 1.1.1.3). Genes: BRW65_23245 (A0A1Q4HP30)
  L-homoserine + NAD(+) = L-aspartate 4-semialdehyde + NADH + H(+) [RHEA:15757]
  L-homoserine + NADP(+) = L-aspartate 4-semialdehyde + NADPH + H(+) [RHEA:15761]
Step 4 of 5: homoserine kinase (EC 2.7.1.39). Genes: thrB (BRW65_23235, A0A1Q4HNT6)
  L-homoserine + ATP = O-phospho-L-homoserine + ADP + H(+) [RHEA:13985]
Step 5 of 5: threonine synthase (EC 4.2.3.1). Genes: BRW65_23240 (A0A1Q4HP81)
  O-phospho-L-homoserine + H2O = L-threonine + phosphate [RHEA:10840]
